Thiamine diphosphate biosynthesis in Rehaibacterium terrae

Class: Cofactor biosynthesis. Proteins placed by automatic annotation (unreviewed entries).

Sub-pathway: thiamine phosphate from 4-amino-2-methyl-5-diphosphomethylpyrimidine and 4-methyl-5-(2-phosphoethyl)-thiazole
Step 1 of 1: thiamine phosphate synthase (EC 2.5.1.3). Genes: thiE (HNQ58_002552, A0A7W7Y267)
  2-[(2R,5Z)-2-carboxy-4-methylthiazol-5(2H)-ylidene]ethyl phosphate + 4-amino-2-methyl-5-(diphosphooxymethyl)pyrimidine + 2 H(+) = thiamine phosphate + CO2 + diphosphate [RHEA:47844]
  2-(2-carboxy-4-methylthiazol-5-yl)ethyl phosphate + 4-amino-2-methyl-5-(diphosphooxymethyl)pyrimidine + 2 H(+) = thiamine phosphate + CO2 + diphosphate [RHEA:47848]
  4-methyl-5-(2-phosphooxyethyl)-thiazole + 4-amino-2-methyl-5-(diphosphooxymethyl)pyrimidine + H(+) = thiamine phosphate + diphosphate [RHEA:22328]

Sub-pathway: thiamine diphosphate from thiamine phosphate
Step 1 of 1: thiamine-phosphate kinase (EC 2.7.4.16). Genes: thiL (HNQ58_000407, A0A7W7V7F5)
  thiamine phosphate + ATP = thiamine diphosphate + ADP [RHEA:15913]

Not placed at a step:
Member: phosphomethylpyrimidine synthase (EC 4.1.99.17). Genes: thiC (HNQ58_000703, A0A7W7XYL6)
  5-amino-1-(5-phospho-beta-D-ribosyl)imidazole + S-adenosyl-L-methionine = 4-amino-2-methyl-5-(phosphooxymethyl)pyrimidine + CO + 5'-deoxyadenosine + formate + L-methionine + 3 H(+) [RHEA:24840]
Member: thiazole synthase (EC 2.8.1.10). Genes: thiG (HNQ58_000941, A0A7W8DDB8)
  [ThiS sulfur-carrier protein]-C-terminal-Gly-aminoethanethioate + 2-iminoacetate + 1-deoxy-D-xylulose 5-phosphate = [ThiS sulfur-carrier protein]-C-terminal Gly-Gly + 2-[(2R,5Z)-2-carboxy-4-methylthiazol-5(2H)-ylidene]ethyl phosphate + 2 H2O + H(+) [RHEA:26297]
Other members. Genes: HNQ58_002234 (A0A7W8DFE8)
